Pathway: Pinene, camphor and geraniol degradation - Blastococcus saxobsidens
KEGG pathway bsd00907
Organism: Blastococcus saxobsidens (Prokaryotes > Bacteria > Actinomycetota > Blastococcus)
Derived from the reference map by orthology, which does not show that the pathway is active here.
Class: Metabolism > Metabolism of terpenoids and polyketides

Reactions
- 3-Hydroxy-3-(4-methylpent-3-en-1-yl)glutaryl-CoA => 7-Methyl-3-oxo-6-octenoyl-CoA. 3-Hydroxy-3-(4-methylpent-3-en-1-yl)glutaryl-CoA <=> 7-Methyl-3-oxo-6-octenoyl-CoA + Acetate (R08090, EC 4.1.3.4). Catalysed by hydroxymethylglutaryl-CoA lyase: BLASA_4991.
- 7-Methyl-3-oxo-6-octenoyl-CoA => 5-Methylhex-4-enoyl-CoA. 7-Methyl-3-oxo-6-octenoyl-CoA + CoA <=> 5-Methylhex-4-enoyl-CoA + Acetyl-CoA (R08091, EC 2.3.1.16). Catalysed by acetyl-CoA acyltransferase: BLASA_0032.
- (2E)-5-Methylhexa-2,4-dienoyl-CoA => 3-Hydroxy-5-methylhex-4-enoyl-CoA. (2E)-5-Methylhexa-2,4-dienoyl-CoA + H2O <=> 3-Hydroxy-5-methylhex-4-enoyl-CoA (R08093, EC 4.2.1.17). Catalysed by enoyl-CoA hydratase: BLASA_3568; 3-hydroxyacyl-CoA dehydrogenase / enoyl-CoA hydratase / 3-hydroxybutyryl-CoA epimerase: fadJ (BLASA_1239).
- 3-Hydroxy-5-methylhex-4-enoyl-CoA => 5-Methyl-3-oxo-4-hexenoyl-CoA. 3-Hydroxy-5-methylhex-4-enoyl-CoA + NAD+ <=> 5-Methyl-3-oxo-4-hexenoyl-CoA + NADH + H+ (R08094, EC 1.1.1.35). Catalysed by 3-hydroxyacyl-CoA dehydrogenase / enoyl-CoA hydratase / 3-hydroxybutyryl-CoA epimerase: fadJ.
- 5-Methyl-3-oxo-4-hexenoyl-CoA => 3-Methylcrotonyl-CoA. 5-Methyl-3-oxo-4-hexenoyl-CoA + CoA <=> 3-Methylcrotonyl-CoA + Acetyl-CoA (R08095, EC 2.3.1.16). Catalysed by acetyl-CoA acyltransferase: BLASA_0032.
- cis-2-Methyl-5-isopropylhexa-2,5-dienoyl-CoA => 3-Hydroxy-2,6-dimethyl-5-methylene-heptanoyl-CoA. cis-2-Methyl-5-isopropylhexa-2,5-dienoyl-CoA + H2O <=> 3-Hydroxy-2,6-dimethyl-5-methylene-heptanoyl-CoA (R06411, EC 4.2.1.17). Catalysed by enoyl-CoA hydratase: BLASA_3568; 3-hydroxyacyl-CoA dehydrogenase / enoyl-CoA hydratase / 3-hydroxybutyryl-CoA epimerase: fadJ.
- trans-2-Methyl-5-isopropylhexa-2,5-dienoyl-CoA => 3-Hydroxy-2,6-dimethyl-5-methylene-heptanoyl-CoA. trans-2-Methyl-5-isopropylhexa-2,5-dienoyl-CoA + H2O <=> 3-Hydroxy-2,6-dimethyl-5-methylene-heptanoyl-CoA (R06412, EC 4.2.1.17). Catalysed by enoyl-CoA hydratase: BLASA_3568; 3-hydroxyacyl-CoA dehydrogenase / enoyl-CoA hydratase / 3-hydroxybutyryl-CoA epimerase: fadJ.
